MapMan bin: RNA processing > RNA surveillance > mRNA deadenylation-dependent decay > mRNA deadenylation
Species: Solanum lycopersicum
Database: MapMan bin assignment (PLAZA 5.0)
Identifier: 16.4.2.1
Parent bin: RNA processing > RNA surveillance > mRNA deadenylation-dependent decay
Child terms with annotated genes: RNA processing > RNA surveillance > mRNA deadenylation-dependent decay > mRNA deadenylation > poly(A)-specific ribonuclease (PARN) (1); RNA processing > RNA surveillance > mRNA deadenylation-dependent decay > mRNA deadenylation > CCR4-NOT complex (13)

RNA processing > RNA surveillance > mRNA deadenylation-dependent decay > mRNA deadenylation > poly(A)-specific ribonuclease (PARN) (1):
LOC101250035

RNA processing > RNA surveillance > mRNA deadenylation-dependent decay > mRNA deadenylation > CCR4-NOT complex (13):
LOC101254325, LOC101247127, LOC101268737, LOC101258724, LOC101257555, LOC101251877, LOC101252746, LOC101267935, LOC101256781, LOC101258270, LOC101256818, LOC101255473, LOC101245924
